A KEGG organism pathway
Organism: Aliarcobacter cibarius (Prokaryotes > Bacteria > Campylobacterota > Aliarcobacter)
Genes are placed on KEGG's reference pathway by orthology. The organism may not use every step.

Genes:
rpsA (ACBT_0479): 30S ribosomal protein S1 [K02945]
rpsB (ACBT_0863): 30S ribosomal protein S2 [K02967]
rpsC (ACBT_1604): 30S ribosomal protein S3 [K02982]
rpsD (ACBT_1110): 30S ribosomal protein S4 [K02986]
rpsE (ACBT_1593): 30S ribosomal protein S5 [K02988]
rpsF (ACBT_1999): 30S ribosomal protein S6 [K02990]
rpsG (ACBT_0601): 30S ribosomal protein S7 [K02992]
rpsH (ACBT_1596): 30S ribosomal protein S8 [K02994]
rpsI (ACBT_2105): 30S ribosomal protein S9 [K02996]
rpsJ (ACBT_1611): 30S ribosomal protein S10 [K02946]
rpsK (ACBT_1109): 30S ribosomal protein S11 [K02948]
rpsL (ACBT_0600): 30S ribosomal protein S12 [K02950]
rpsM (ACBT_1108): 30S ribosomal protein S13 [K02952]
rpsN (ACBT_1597): 30S ribosomal protein S14 [K02954]
rpsO (ACBT_1864): 30S ribosomal protein S15 [K02956]
rpsP (ACBT_0616): 30S ribosomal protein S16 [K02959]
rpsQ (ACBT_1601): 30S ribosomal protein S17 [K02961]
rpsR (ACBT_1997): 30S ribosomal protein S18 [K02963]
rpsS (ACBT_1606): 30S ribosomal protein S19 [K02965]
rpsT (ACBT_2093): 30S ribosomal protein S20 [K02968]
rpsU (ACBT_0348): 30S ribosomal protein S21 [K02970]
rplA (ACBT_0555): 50S ribosomal protein L1 [K02863]
rplB (ACBT_1607): 50S ribosomal protein L2 [K02886]
rplC (ACBT_1610): 50S ribosomal protein L3 [K02906]
rplD (ACBT_1609): 50S ribosomal protein L4 [K02926]
rplE (ACBT_1598): 50S ribosomal protein L5 [K02931]
rplF (ACBT_1595): 50S ribosomal protein L6 [K02933]
rplL (ACBT_0557): 50S ribosomal protein L7/L12 [K02935]
rplI (ACBT_1522): 50S ribosomal protein L9 [K02939]
rplJ (ACBT_0556): 50S ribosomal protein L10 [K02864]
rplK (ACBT_0554): 50S ribosomal protein L11 [K02867]
rplM (ACBT_2104): 50S ribosomal protein L13 [K02871]
rplN (ACBT_1600): 50S ribosomal protein L14 [K02874]
rplO (ACBT_1592): 50S ribosomal protein L15 [K02876]
rplP (ACBT_1603): 50S ribosomal protein L16 [K02878]
rplQ (ACBT_1112): 50S ribosomal protein L17 [K02879]
rplR (ACBT_1594): 50S ribosomal protein L18 [K02881]
rplS (ACBT_0507): 50S ribosomal protein L19 [K02884]
rplT (ACBT_2085): 50S ribosomal protein L20 [K02887]
rplU (ACBT_1751): 50S ribosomal protein L21 [K02888]
rplV (ACBT_1605): 50S ribosomal protein L22 [K02890]
rplW (ACBT_1608): 50S ribosomal protein L23 [K02892]
rplX (ACBT_1599): 50S ribosomal protein L24 [K02895]
rplY (ACBT_1672): 50S ribosomal protein L25 [K02897]
rpmA (ACBT_1750): 50S ribosomal protein L27 [K02899]
rpmB (ACBT_0736): 50S ribosomal protein L28 [K02902]
rpmC (ACBT_1602): 50S ribosomal protein L29 [K02904]
rpmE (ACBT_2136): 50S ribosomal protein L31 [K02909]
rpmF (ACBT_1932): 50S ribosomal protein L32 [K02911]
ACBT_0096: hypothetical protein [K02913]
rpmG (ACBT_0550): 50S ribosomal protein L33 [K02913]
rpmH (ACBT_1767): 50S ribosomal protein L34 [K02914]
rpmI (ACBT_2084): 50S ribosomal protein L35 [K02916]
rpmJ (ACBT_1107): 50S ribosomal protein L36 [K02919]
ACBT_0054: 16S ribosomal RNA [K01977]

Name of this pathway: Ribosome - Aliarcobacter cibarius
KEGG pathway acib03010
Class: Genetic Information Processing > Translation
